EMBL GEMs Idiomarina atlantica MCCC 1A10513: Nucleotides
Organism: Idiomarina atlantica MCCC 1A10513
3 reactions and 3 genes.
The model file names no subsystems; reactions are grouped by the subsystem or pathway that their identifiers have in BiGG, VMH, KEGG or MetaCyc, so a group may be only a fragment of its pathway.

1. Adenylate kinase
   CMP + CTP <=> 2 CDP  (cytosol)
   Genes: WP_034732436.1

2. Adenylate kinase
   CTP + DCMP <=> CDP + DCDP  (cytosol)
   Genes: WP_034732436.1

3. Sulfate adenylyltransferase, EC 2.7.7.4
   ATP + H+ + Sulfate => Adenosine 5'-phosphosulfate + Diphosphate  (cytosol)
   Genes: WP_034733368.1 and WP_034733392.1

Genes: WP_034732436.1, WP_034733368.1, WP_034733392.1